AGORA2 Blautia hydrogenotrophica ERR1022315: Ubiquinone and other terpenoid-quinone biosynthesis
Organism: Blautia hydrogenotrophica ERR1022315
13 reactions.

reaction | equation | compartment | EC | gene rule | PMID
Chorismate pyruvate lyase | chorismate => 4-hydroxybenzoate + Pyruvate | cytosol | 4.1.3.40 | - | -
Hydroxybenzoate octaprenyltransferase | 4-hydroxybenzoate + all-trans-Octaprenyl diphosphate => 3-Octaprenyl-4-hydroxybenzoate + Diphosphate | cytosol | 2.5.1.39 | - | -
Octaprenyl-hydroxybenzoate decarboxylase | 3-Octaprenyl-4-hydroxybenzoate + proton => 2-Octaprenylphenol + Carbon dioxide | cytosol | 4.1.1.- | - | -
2-Octaprenylphenol hydroxylase (anaerobic) | 2-Octaprenylphenol + 2 ATP + 3 Water + Nicotinamide adenine dinucleotide => 2-Octaprenyl-6-hydroxyphenol + 2 ADP + 3 proton + Nicotinamide adenine dinucleotide - reduced + 2 hydrogenphosphate | cytosol | - | - | -
2-octaprenyl-6-hydroxyphenol methylase | 2-Octaprenyl-6-hydroxyphenol + S-Adenosyl-L-methionine => 2-Octaprenyl-6-methoxyphenol + S-Adenosyl-L-homocysteine + proton | cytosol | 2.1.1.222, 2.1.1.64 | - | -
2-octaprenyl-6-methoxyphenol hydroxylase (anaerobic) | 2-Octaprenyl-6-methoxyphenol + 2 ATP + 3 Water + Nicotinamide adenine dinucleotide => 2-Octaprenyl-6-methoxy-1,4-benzoquinol + 2 ADP + 3 proton + Nicotinamide adenine dinucleotide - reduced + 2 hydrogenphosphate | cytosol | 1.14.13.- | - | -
2-Octaprenyl-6-methoxy-benzoquinol methylase | 2-Octaprenyl-6-methoxy-1,4-benzoquinol + S-Adenosyl-L-methionine => 2-Octaprenyl-3-methyl-6-methoxy- 1,4-benzoquinol + S-Adenosyl-L-homocysteine + proton | cytosol | 2.1.1.201 | - | -
2-Octaprenyl-3-methyl-6-methoxy-1,4-benzoquinol hydroxylase (anaerobic) | 2-Octaprenyl-3-methyl-6-methoxy- 1,4-benzoquinol + 2 ATP + 3 Water + Nicotinamide adenine dinucleotide => 2-Octaprenyl-3-methyl-5-hydroxy-6-methoxy-1,4-benzoquinol + 2 ADP + 3 proton + Nicotinamide adenine dinucleotide - reduced + 2 hydrogenphosphate | cytosol | 1.14.13.- | - | -
3-Dimethylubiquinonol 3-methyltransferase | 2-Octaprenyl-3-methyl-5-hydroxy-6-methoxy-1,4-benzoquinol + S-Adenosyl-L-methionine => S-Adenosyl-L-homocysteine + proton + Ubiquinol-8 | cytosol | 2.1.1.64 | - | -
S-adenosylmethione:2-demthylmenaquinone methyltransferase (menaquinone 7), reversed | S-Adenosyl-L-homocysteine + proton + Menaquinone 7 => 2-Demethylmenaquinone 7 + S-Adenosyl-L-methionine | cytosol | 2.1.1.163 | - | -
1,4-dihydroxy-2-naphthoate polyprenyltransferase | 2-Demethylmenaquinone 7 + Carbon dioxide + Nicotinamide adenine dinucleotide - reduced + Diphosphate => 1,4-Dihydroxy-2-naphthoate + all-trans-Heptaprenyl diphosphate + Nicotinamide adenine dinucleotide | cytosol | 2.5.1.74 | - | -
1,4-dihydroxy-2-naphthoate octaprenyltransferase | 1,4-Dihydroxy-2-naphthoate + proton + all-trans-Octaprenyl diphosphate => 2-Demethylmenaquinol 8 + Carbon dioxide + Diphosphate | cytosol | 2.5.1.74 | - | -
S-adenosylmethione:2-demthylmenaquinole methyltransferase (menaquinone 8) | 2-Demethylmenaquinol 8 + S-Adenosyl-L-methionine => S-Adenosyl-L-homocysteine + proton + Menaquinol 8 | cytosol | 2.1.1.163 | - | -